Bacteriochlorophyll biosynthesis in Dankookia rubra

Class: Porphyrin-containing compound metabolism. Proteins placed by automatic annotation (unreviewed entries).

Member: magnesium chelatase (EC 6.6.1.1). Genes: bchI (E2C06_07345, A0A4R5QK00)
  protoporphyrin IX + Mg(2+) + ATP + H2O = Mg-protoporphyrin IX + ADP + phosphate + 3 H(+) [RHEA:13961]
Other members. Genes: bchZ (E2C06_07455, A0A4R5QJ77), bchY (E2C06_07450, A0A4V3AAG7)
